Organism: Schrenkiella parvula
Source: MapMan bin assignment (PLAZA 5.0)

Genes assigned to this bin (4):
Sp1g08200, Sp2g05630, Sp2g05830, Sp1g08280

MapMan bin: Protein biosynthesis > ribosome biogenesis > large ribosomal subunit (LSU) > LSU proteome > component RPL21
Identifier: 17.1.2.1.21
Parent bin: Protein biosynthesis > ribosome biogenesis > large ribosomal subunit (LSU) > LSU proteome
